Organism: Mixta theicola. Proteins placed by automatic annotation (unreviewed entries).

Sub-pathway: D-glycerate from galactarate
Step 1 of 3: galactarate dehydratase (EC 4.2.1.42). Genes: garD (COO59_13960, A0A2K1Q7M0)
  galactarate = 5-dehydro-4-deoxy-D-glucarate + H2O [RHEA:16005]
Step 2 of 3: 2-dehydro-3-deoxyglucarate aldolase (EC 4.1.2.20). Genes: garL (COO59_13980, A0A2K1Q7L8)
  5-dehydro-4-deoxy-D-glucarate = 2-hydroxy-3-oxopropanoate + pyruvate [RHEA:27726]
  2-dehydro-3-deoxy-D-glucarate = 2-hydroxy-3-oxopropanoate + pyruvate [RHEA:10268]
  D-glyceraldehyde + pyruvate = 2-dehydro-3-deoxy-L-galactonate [RHEA:80055]
Step 3 of 3: 2-hydroxy-3-oxopropionate reductase (EC 1.1.1.60). Genes: garR (COO59_13985, A0A2K1Q7U1)
  (R)-glycerate + NADP(+) = 2-hydroxy-3-oxopropanoate + NADPH + H(+) [RHEA:18841]
  (R)-glycerate + NAD(+) = 2-hydroxy-3-oxopropanoate + NADH + H(+) [RHEA:18845]

Pathway: galactarate degradation (carbohydrate acid metabolism) in Mixta theicola.
